# RNA processing > mRNA sequestration > mRNA-binding regulatory factor (RBP45/47)

Organism: Triticum dicoccoides
Source: MapMan bin assignment (PLAZA 5.0)

Genes assigned to this bin (18):
TRIDC7AG040960, LOC119291585, LOC119323800, TRIDC6BG037460-4753, TRIDC6AG031420, TRIDC2AG035970, TRIDC6BG037460-10422, TRIDC2BG072050, LOC119284583, TRIDC2BG049100, LOC119315063, TRIDC5AG038310, TRIDC2AG046150, TRIDC2BG033360, TRIDC5BG040340, LOC119354309, LOC119356550, LOC119337553

Identifier: 16.8.4
Parent bin: RNA processing > mRNA sequestration
